Adenosylcobalamin biosynthesis in Oceanisphaera psychrotolerans

Class: Cofactor biosynthesis. Proteins placed by automatic annotation (unreviewed entries).

Sub-pathway: adenosylcobalamin from cob(II)yrinate a,c-diamide
Step 2 of 7: corrinoid adenosyltransferase (EC 2.5.1.17). Genes: BFR47_11320 (A0A1J4QI52)
  2 cob(II)alamin + reduced [electron-transfer flavoprotein] + 2 ATP = 2 adenosylcob(III)alamin + 2 triphosphate + oxidized [electron-transfer flavoprotein] + 3 H(+) [RHEA:28671]
  2 cob(II)yrinate a,c diamide + reduced [electron-transfer flavoprotein] + 2 ATP = 2 adenosylcob(III)yrinate a,c-diamide + 2 triphosphate + oxidized [electron-transfer flavoprotein] + 3 H(+) [RHEA:11528]

Sub-pathway: precorrin-2 from uroporphyrinogen III
Step 1 of 1: uroporphyrinogen-III C-methyltransferase (EC 2.1.1.107); precorrin-2 dehydrogenase (EC 1.3.1.76); sirohydrochlorin ferrochelatase (EC 4.99.1.4). Genes: cysG (BFR47_14260, A0A1J4QGW3)
  uroporphyrinogen III + 2 S-adenosyl-L-methionine = precorrin-2 + 2 S-adenosyl-L-homocysteine + H(+) [RHEA:32459]
  precorrin-2 + NAD(+) = sirohydrochlorin + NADH + 2 H(+) [RHEA:15613]
  siroheme + 2 H(+) = sirohydrochlorin + Fe(2+) [RHEA:24360]

Not placed at a step:
Other members. Genes: BFR47_14110 (A0A1J4QGT2)
